Organism: Embleya hyalina. Proteins placed by automatic annotation (unreviewed entries).

Other members. Genes: pup (EHYA_01462, A0A401YGS0), prcA (EHYA_01465, A0A401YGS4), prcB (EHYA_01464, A0A401YGU3), pafA (EHYA_01468, A0A401YGW8)

Pathway: proteasomal Pup-dependent pathway (protein degradation) in Embleya hyalina.
